Organism: Nakamurella alba. Proteins placed by automatic annotation (unreviewed entries).

Other members. Genes: rfbD (GIS00_09265, A0A7K1FLN0)

Pathway: dTDP-L-rhamnose biosynthesis (carbohydrate biosynthesis) in Nakamurella alba.
